(R)-pantothenate biosynthesis in Sphingobium cupriresistens LL01

Class: Cofactor biosynthesis. Proteins placed by automatic annotation (unreviewed entries).

Sub-pathway: (R)-pantoate from 3-methyl-2-oxobutanoate
Step 1 of 2: 3-methyl-2-oxobutanoate hydroxymethyltransferase (EC 2.1.2.11). Genes: panB (V473_03725, A0A0J8ASL4)
  (6R)-5,10-methylene-5,6,7,8-tetrahydrofolate + 3-methyl-2-oxobutanoate + H2O = 2-dehydropantoate + (6S)-5,6,7,8-tetrahydrofolate [RHEA:11824]

Sub-pathway: (R)-pantothenate from (R)-pantoate and beta-alanine
Step 1 of 1: pantoate--beta-alanine ligase (AMP-forming) (EC 6.3.2.1). Genes: panC (V473_17980, A0A0J7XSU5)
  (R)-pantoate + beta-alanine + ATP = (R)-pantothenate + AMP + diphosphate + H(+) [RHEA:10912]
